A KEGG organism pathway
Organism: Stappia indica (Prokaryotes > Bacteria > Alphaproteobacteria > Stappia)
Genes are placed on KEGG's reference pathway by orthology. The organism may not use every step.

## Reaction sequence 1 (genes listed for only part of it)
1. Hydroxyproline <=> cis-4-Hydroxy-D-proline (R03296, EC 5.1.1.8). Catalysed by 4-hydroxyproline epimerase: GH266_09810.
2. cis-4-Hydroxy-D-proline => 1-Pyrroline-4-hydroxy-2-carboxylate. Reaction R11428. No gene is listed for this step.
3. 1-Pyrroline-4-hydroxy-2-carboxylate => 2,5-Dioxopentanoate. 1-Pyrroline-4-hydroxy-2-carboxylate + H2O <=> 2,5-Dioxopentanoate + Ammonia (R02280, EC 3.5.4.22). Catalysed by 1-pyrroline-4-hydroxy-2-carboxylate deaminase: GH266_09820.
4. 2,5-Dioxopentanoate => 2-Oxoglutarate. 2,5-Dioxopentanoate + NADP+ + H2O <=> 2-Oxoglutarate + NADPH + H+ (R00264, EC 1.2.1.26). Catalysed by 2,5-dioxopentanoate dehydrogenase: GH266_09880, GH266_14285.

## Further reactions
- D-Arginine => 5-Guanidino-2-oxopentanoate. D-Arginine + Acceptor + H2O <=> 5-Guanidino-2-oxopentanoate + Ammonia + Reduced acceptor (R11018, EC 1.4.99.6). Catalysed by D-arginine dehydrogenase: GH266_04500.
- D-Ornithine <=> 5-Amino-2-oxopentanoic acid. D-Ornithine + 2-Oxo acid <=> 5-Amino-2-oxopentanoic acid + D-Amino acid (R02459, EC 2.6.1.21). Catalysed by D-alanine transaminase: GH266_01405.
- D-Arginine <=> 5-Guanidino-2-oxopentanoate. D-Arginine + 2-Oxo acid <=> 5-Guanidino-2-oxopentanoate + D-Amino acid (R02924, EC 2.6.1.21). Catalysed by D-alanine transaminase: GH266_01405.
- L-Alanine <=> D-Alanine (R00401, EC 5.1.1.1). Catalysed by alanine racemase: alr (GH266_02385).
- D-Alanine <=> Pyruvate. D-Alanine + 2-Oxoglutarate <=> Pyruvate + D-Glutamate (R01148, EC 2.6.1.21). Catalysed by D-alanine transaminase: GH266_01405.
- D-Alanine => D-Alanyl-D-alanine. ATP + 2 D-Alanine <=> ADP + Orthophosphate + D-Alanyl-D-alanine (R01150, EC 6.3.2.4). Catalysed by D-alanine-D-alanine ligase: GH266_17260, GH266_06660.
- D-Alanine <=> Pyruvate. D-Amino acid + Pyruvate <=> 2-Oxo acid + D-Alanine (R01344, EC 2.6.1.21). Catalysed by D-alanine transaminase: GH266_01405.
- D-Alanine => O-D-Alanyl-poly(ribitol phosphate). ATP + D-Alanine + Poly(ribitol phosphate) <=> AMP + Diphosphate + O-D-Alanyl-poly(ribitol phosphate) (R02718, EC 6.1.1.13). Catalysed by D-alanine--poly(phosphoribitol) ligase subunit 2: GH266_20515.
- L-Aspartate <=> D-Aspartate (R00491, EC 5.1.1.13). Catalysed by aspartate racemase: GH266_14425, GH266_03875.
- D-Glutamine => D-Glutamate. D-Glutamine + H2O <=> D-Glutamate + Ammonia (R01579, EC 3.5.1.2). Catalysed by phosphoribosylformylglycinamidine synthase subunit PurQ / glutaminase: purQ (GH266_05690).
- D-Glutamate => UDP-N-acetylmuramoyl-L-alanyl-D-glutamate. ATP + UDP-N-acetylmuramoyl-L-alanine + D-Glutamate <=> ADP + Orthophosphate + UDP-N-acetylmuramoyl-L-alanyl-D-glutamate (R02783, EC 6.3.2.9). Catalysed by UDP-N-acetylmuramoylalanine--D-glutamate ligase: GH266_06685.
- D-Glutamate => N-Acetyl-D-glutamate. D-Glutamate + Acetyl-CoA <=> N-Acetyl-D-glutamate + CoA (R13096, EC 2.3.1.-). Catalysed by D-glutamate N-acetyltransferase: GH266_06205.
- N-Acetyl-D-glutamate <=> N-Acetyl-L-glutamate (R13097, EC 5.1.1.25). Catalysed by L-Ala-D/L-Glu epimerase / N-acetyl-D-glutamate racemase: GH266_06210.
- L-Glutamate <=> D-Glutamate (R00260, EC 5.1.1.3). Catalysed by glutamate racemase: GH266_05760.
- D-Serine <=> Pyruvate. D-Serine <=> Pyruvate + Ammonia (R00221, EC 4.3.1.18). Catalysed by D-serine dehydratase: GH266_14610.
- D-Phenylalanine => Phenylpyruvate. D-Phenylalanine + H2O + Quinone <=> Phenylpyruvate + Ammonia + Hydroquinone (R01374, EC 1.4.5.1). Catalysed by D-amino-acid dehydrogenase: GH266_06775, GH266_19625.
- D-Phenylalanine <=> Phenylpyruvate. D-Phenylalanine + 2-Oxoglutarate <=> Phenylpyruvate + D-Glutamate (R01582, EC 2.6.1.21). Catalysed by D-alanine transaminase: GH266_01405.
- LL-2,6-Diaminoheptanedioate <=> meso-2,6-Diaminoheptanedioate (R02735, EC 5.1.1.7). Catalysed by diaminopimelate epimerase: GH266_11900.
- meso-2,6-Diaminoheptanedioate => L-Lysine. meso-2,6-Diaminoheptanedioate <=> L-Lysine + CO2 (R00451, EC 4.1.1.20). Catalysed by diaminopimelate decarboxylase: lysA (GH266_11720).
- D-Lysine => 6-Amino-2-oxohexanoate. D-Lysine + 2-Oxo acid <=> 6-Amino-2-oxohexanoate + D-Amino acid (R02851, EC 2.6.1.21). Catalysed by D-alanine transaminase: GH266_01405.

This pathway is D-Amino acid metabolism - Stappia indica.
KEGG pathway siw00470
Class: Metabolism > Metabolism of other amino acids
